Disease: myopathy with myalgia, increased serum creatine kinase, and with or without episodic rhabdomyolysis 1
Species: Mus musculus
Database: Rat Genome Database disease ontology annotations
Description: A muscular disease characterized by the onset of muscle cramping and stiffness on exertion in infancy or early childhood, although later (even adult) onset has also been reported that has material basis in homozygous or compound heterozygous mutation in the MLIP gene on chromosome 6p12.
Identifier: DOID:0061183
Synonyms: MMCKR1
Parent terms: is a autosomal recessive disease; is a Myopathy with myalgia, increased serum creatine kinase, and with or without episodic rhabdomyolysis
Evidence codes: ISO sequence orthology

Genes annotated directly (1):
- Mlip (muscular LMNA-interacting protein): ISO from OMIM; ISO from ClinVar PMID:25741868
